# RNA polymerase - Austwickia sp. Fred_18-Q3-R57-64_BATAC.85v2
KEGG pathway aus03020
Organism: Austwickia sp. Fred_18-Q3-R57-64_BATAC.85v2 (Prokaryotes > Bacteria > Actinomycetota > Austwickia)
Projected from a reference pathway through KEGG orthologs, so not all of it need apply to this organism.
Class: Genetic Information Processing > Transcription

Genes:
* rpoB (IPK37_13245): DNA-directed RNA polymerase subunit beta [K03043; EC 2.7.7.6]
* IPK37_13250: DNA-directed RNA polymerase subunit beta' [K03046; EC 2.7.7.6]
* IPK37_13430: DNA-directed RNA polymerase subunit alpha [K03040; EC 2.7.7.6]
* IPK37_19360: DNA-directed RNA polymerase subunit omega [K03060; EC 2.7.7.6]
